Protoporphyrin-IX biosynthesis in Paenalkalicoccus suaedae

Class: Porphyrin-containing compound metabolism. Proteins placed by automatic annotation (unreviewed entries).

Sub-pathway: 5-aminolevulinate from L-glutamyl-tRNA(Glu)
Step 1 of 2: glutamyl-tRNA reductase (EC 1.2.1.70). Genes: hemA (FLK61_35025, A0A859FGU1)
  (S)-4-amino-5-oxopentanoate + tRNA(Glu) + NADP(+) = L-glutamyl-tRNA(Glu) + NADPH + H(+) [RHEA:12344]
Step 2 of 2: glutamate-1-semialdehyde 2,1-aminomutase (EC 5.4.3.8). Genes: hemL (FLK61_28175, A0A859FEG7), hemL (FLK61_35000, A0A859FGD0)
  (S)-4-amino-5-oxopentanoate = 5-aminolevulinate [RHEA:14265]

Sub-pathway: coproporphyrinogen-III from 5-aminolevulinate
Step 1 of 4: porphobilinogen synthase (EC 4.2.1.24). Genes: hemB (FLK61_35005, A0A859FFE3)
  2 5-aminolevulinate = porphobilinogen + 2 H2O + H(+) [RHEA:24064]
Step 3 of 4: uroporphyrinogen-III synthase (EC 4.2.1.75). Genes: FLK61_35010 (A0A859FGD5)
  hydroxymethylbilane = uroporphyrinogen III + H2O [RHEA:18965]
Step 4 of 4: uroporphyrinogen decarboxylase (EC 4.1.1.37). Genes: hemE (FLK61_28890, A0A859FEV3)
  uroporphyrinogen III + 4 H(+) = coproporphyrinogen III + 4 CO2 [RHEA:19865]
